Inorganic Ion Transport and Metabolism in Enterococcus pseudoavium NBRC 100491
Subsystem of EMBL GEMs Enterococcus pseudoavium NBRC 100491, a genome-scale metabolic model of Enterococcus pseudoavium NBRC 100491. It holds 29 reactions and 13 genes.
The model file names no subsystems; reactions are grouped by the subsystem or pathway that their identifiers have in BiGG, VMH, KEGG or MetaCyc, so a group may be only a fragment of its pathway.

- H+ [cytosol] + 2 Chloride [periplasm] => 2 Chloride [cytosol] + H+ [periplasm]. Chloride transport out via proton antiport (2:1) (periplasm), encoded by WP_067625716.1.
- ATP [cytosol] + H2O [cytosol] + Fe-enterobactin [periplasm] => ADP [cytosol] + Fe-enterobactin [cytosol] + H+ [cytosol] + Phosphate [cytosol]. Fe-enterobactin transport via ABC system (periplasm) (EC 3.6.3.34), no gene assigned.
- 2 Fe-enterobactin + Reduced FMN => 2 Enterochelin + 2 Fe2+ + FMN + 2 H+ in the cytosol. Fe-enterobactin reduction (Fe(III)-unloading), no gene assigned.
- Fe2+ [cytosol] + H+ [periplasm] => H+ [cytosol] + Fe2+ [periplasm]. Iron (Fe+2) transport out via proton antiport (periplasm), encoded by WP_067625348.1.
- ATP [cytosol] + H2O [cytosol] + Fe2+ [periplasm] => ADP [cytosol] + Fe2+ [cytosol] + H+ [cytosol] + Phosphate [cytosol]. Iron (II) transport via ABC system (periplasm), encoded by WP_067627691.1.
- Fe2+ [periplasm] => Fe2+ [cytosol]. Iron (+2) transport in via permease (no H+), encoded by WP_067626592.1.
- Enterochelin [periplasm] + H+ [periplasm] => H+ [cytosol] + Enterochelin [extracellular space]. Enterochelin transport (secretion periplasm), no gene assigned.
- H+ [periplasm] + Potassium [periplasm] => H+ [cytosol] + Potassium [cytosol]. Potassium transport in via proton symport (periplasm), encoded by WP_067621789.1 or WP_067623367.1 or WP_067626459.1.
- ATP [cytosol] + H2O [cytosol] + Magnesium [periplasm] => ADP [cytosol] + H+ [cytosol] + Magnesium [cytosol] + Phosphate [cytosol]. Magnesium (Mg+2) ABC transporter (ubtake, periplasm) (EC 3.6.3.2), encoded by WP_067622660.1 or WP_067623235.1 or WP_067623336.1.
- Ammonium [periplasm] <=> Ammonium [cytosol]. Ammonia reversible transport (periplasm), spontaneous (no gene).
- ATP [cytosol] + H2O [cytosol] + Salmochelin-S4-Fe-III [periplasm] => ADP [cytosol] + H+ [cytosol] + Phosphate [cytosol] + Salmochelin-S4-Fe-III [cytosol]. Salmochelin S4 Fe III transport via ABC system periplasm, no gene assigned.
- Reduced FMN + 2 Salmochelin-S4-Fe-III => 2 Fe2+ + FMN + 2 H+ + 2 Salmochelin-S4 in the cytosol. Salmochelin S4 Fe III reduction Fe III unloading, no gene assigned.
- H+ [periplasm] + Salmochelin-S4 [periplasm] => H+ [cytosol] + Salmochelin-S4 [extracellular space]. Salmochelin S4 transport secretion periplasm, no gene assigned.
- ATP [cytosol] + Cadmium [cytosol] + H2O [cytosol] => ADP [cytosol] + H+ [cytosol] + Phosphate [cytosol] + Cadmium [periplasm]. Cadmium (Cd+2) ABC transporter (periplasm) (EC 3.6.3.46), encoded by WP_067621946.1.
- Cadmium [periplasm] => Cadmium [cytosol]. Cadmium (+2) transport in via permease (no H+), encoded by WP_067626592.1.
- Cadmium [cytosol] + H+ [periplasm] => H+ [cytosol] + Cadmium [periplasm]. Cadmium (Cd+2) transport out via proton antiport (periplasm), encoded by WP_067625348.1.
- ATP [cytosol] + Co2+ [cytosol] + H2O [cytosol] => ADP [cytosol] + H+ [cytosol] + Phosphate [cytosol] + Co2+ [periplasm]. Cobalt (Co+2) ABC transporter (periplasm), encoded by WP_067621946.1 or WP_067621949.1.
- Co2+ [periplasm] => Co2+ [cytosol]. Cobalt transport in via permease (no H+), encoded by WP_067626592.1.
- Co2+ [cytosol] + H+ [periplasm] => H+ [cytosol] + Co2+ [periplasm]. Cobalt (Co+2) transport out via proton antiport (periplasm), encoded by WP_067625348.1.
- ATP [cytosol] + Cu2+ [cytosol] + H2O [cytosol] => ADP [cytosol] + H+ [cytosol] + Phosphate [cytosol] + Cu2+ [periplasm]. Copper (Cu+2) ABC transporter (periplasm) (EC 3.6.3.4), encoded by WP_067621946.1.
- Cu2+ [periplasm] => Cu2+ [cytosol]. Copper transport in via permease (no H+), encoded by WP_067626592.1.
- Mn2+ [cytosol] + H+ [periplasm] => H+ [cytosol] + Mn2+ [periplasm]. Manganese (Mn+2) transport out via proton antiport (periplasm), encoded by WP_067625348.1.
- Mn2+ [periplasm] => Mn2+ [cytosol]. Manganese transport in via permease (no H+), encoded by WP_067626592.1.
- ATP [cytosol] + H2O [cytosol] + Nickel [cytosol] => ADP [cytosol] + H+ [cytosol] + Phosphate [cytosol] + Nickel [periplasm]. Nickle (Ni+2) ABC transporter (periplasm) (EC 3.6.3.24), encoded by WP_067621946.1.
- ATP [cytosol] + H2O [cytosol] + Nickel [periplasm] => ADP [cytosol] + H+ [cytosol] + Nickel [cytosol] + Phosphate [cytosol]. Nickel transport via ABC system (uptake, periplasm) (EC 3.6.3.24), encoded by WP_067622660.1.
- Nickel [cytosol] + H+ [periplasm] => H+ [cytosol] + Nickel [periplasm]. Nickle (Ni+2) transport out via proton antiport (periplasm), encoded by WP_067625348.1.
- ATP [cytosol] + H2O [cytosol] + Zinc [cytosol] => ADP [cytosol] + H+ [cytosol] + Phosphate [cytosol] + Zinc [periplasm]. Zinc (Zn+2) ABC transporter, efflux (periplasm) (EC 3.6.3.5), encoded by WP_067621946.1 or WP_067623465.1.
- Zinc [periplasm] => Zinc [cytosol]. Zinc transport in via permease (no H+), encoded by WP_067626592.1.
- Zinc [cytosol] + H+ [periplasm] => H+ [cytosol] + Zinc [periplasm]. Zinc (Zn+2) transport out via proton antiport (periplasm), encoded by WP_067625348.1.